Cholinergic synapse - Muntiacus reevesi (Reeves' muntjac)
KEGG pathway mree04725
Organism: Muntiacus reevesi (Reeves' muntjac) (Eukaryotes > Animals > Mammals > Artiodactyla)
Projected from a reference pathway through KEGG orthologs, so not all of it need apply to this organism.
Class: Organismal Systems > Nervous system

Interactions and regulation (reference wiring, genes placed by orthology)
  Calcium cation activates PRKCA/PRKCB/PRKCG.
  Acetylcholine activates CHRM2, CHRM4, 136147361 [CHRNA7], CHRM1/CHRM3/CHRM5, CHRM5, CHRM3, CHRM1 and CHRNA4 group (CHRNA4, CHRNB2, CHRNA3, CHRNB4, CHRNA6, 136147361 [CHRNA7]).
  CHRM2 activates GNAI3 group (GNAI3, GNAI2, GNAI1, GNAO1, GNB1, GNB2, GNB3, GNB4, GNB5, GNG2, GNG3, GNG4, GNG5, GNG7, GNG8, GNG10, GNG11, GNG12, GNG14, GNG13, GNGT1, GNGT2).
  GNAI3 group inhibits CACNA1A/CACNA1B.
  CHRM4 activates GNAI3 group.
  CHRM1 activates GNA11/136148660 [GNAQ].
  GNA11/136148660 [GNAQ] activates PLCB1 group (PLCB1, PLCB4, PLCB3, PLCB2).
  PLCB1 group activates D-myo-Inositol 1,4,5-trisphosphate and Diacylglycerol.
  Diacylglycerol activates PRKCA/PRKCB/PRKCG.
  D-myo-Inositol 1,4,5-trisphosphate activates ITPR1/ITPR2/ITPR3.
  CHRM3 activates GNA11/136148660 [GNAQ].
  CHRM5 activates GNA11/136148660 [GNAQ].
  GNAI3 group activates KCNJ3/KCNJ6 and PIK3CG/PIK3R6/PIK3R5.
  GNAI3 group inhibits ADCY1 group (ADCY1, ADCY2, ADCY3, ADCY4, ADCY5, ADCY6, ADCY7, ADCY8, ADCY9).
  PIK3CG/PIK3R6/PIK3R5 indirectly activates HRAS/KRAS/NRAS.
  HRAS/KRAS/NRAS indirectly activates MAP2K1.
  MAP2K1 activates MAPK1/MAPK3 by phosphorylation.
  MAPK1/MAPK3 activates FOS.
  ADCY1 group activates 3',5'-Cyclic AMP.
  3',5'-Cyclic AMP activates PRKACB/PRKACA.
  PRKACB/PRKACA activates Sodium cation/Calcium cation.
  PRKACB/PRKACA activates ADCY1 group.
  PRKACB/PRKACA indirectly activates MAPK1/MAPK3.
  Sodium cation/Calcium cation activates CAMK2D group (CAMK2D, CAMK2A, CAMK2G, CAMK2B, CAMK4) and FYN.
  FYN activates PIK3CD group (PIK3CD, PIK3CB, PIK3CA, PIK3R1, PIK3R3, PIK3R2).
  PIK3CD group activates AKT1/AKT2/AKT3 by phosphorylation.
  AKT1/AKT2/AKT3 activates BCL2.
  CAMK2D group indirectly activates MAPK1/MAPK3.
  MAPK1/MAPK3 indirectly activates CREB1 group (CREB1, ATF4, CREB3, CREB3L4, CREB3L3, CREB3L2, CREB3L1, CREB5).
  CHRNA4 group activates JAK2.
  JAK2 activates PIK3CD group.

Genes
  CHAT (136158180): choline O-acetyltransferase [K00623; EC 2.3.1.6]
  PIK3CD (136168397): phosphatidylinositol-4,5-bisphosphate 3-kinase catalytic subunit alpha/beta/delta [K00922; EC 2.7.1.153]
  PIK3CB (136173277): phosphatidylinositol-4,5-bisphosphate 3-kinase catalytic subunit alpha/beta/delta [K00922; EC 2.7.1.153]
  PIK3CA (136173768): phosphatidylinositol-4,5-bisphosphate 3-kinase catalytic subunit alpha/beta/delta [K00922; EC 2.7.1.153]
  ACHE (136160796): (RefSeq) acetylcholinesterase isoform X1 [K01049; EC 3.1.1.7]
  BCL2 (136166516): apoptosis regulator Bcl-2 [K02161]
  PIK3R1 (136146704): phosphoinositide-3-kinase regulatory subunit alpha/beta/delta [K02649]
  PIK3R3 (136152603): phosphoinositide-3-kinase regulatory subunit alpha/beta/delta [K02649]
  PIK3R2 (136155561): phosphoinositide-3-kinase regulatory subunit alpha/beta/delta [K02649]
  PRKCA (136150080): classical protein kinase C alpha type [K02677; EC 2.7.11.13]
  HRAS (136168910): (RefSeq) GTPase HRas isoform X1 [K02833]
  CHRM1 (136168842): muscarinic acetylcholine receptor M1 [K04129]
  CHRM2 (136170597): muscarinic acetylcholine receptor M2 [K04130]
  CHRM3 (136159714): muscarinic acetylcholine receptor M3 [K04131]
  CHRM4 (136175090): muscarinic acetylcholine receptor M4 [K04132]
  CHRM5 (136172360): muscarinic acetylcholine receptor M5 [K04133]
  CACNA1A (136155664): voltage-dependent calcium channel P/Q type alpha-1A [K04344]
  PRKACB (136149744): protein kinase A [K04345; EC 2.7.11.11]
  PRKACA (136155647): protein kinase A [K04345; EC 2.7.11.11]
  GNG12 (136150389): (RefSeq) guanine nucleotide-binding protein G(I)/G(S)/G(O) subunit gamma-12 [K04347]
  GNG14 (136155693): (RefSeq) putative guanine nucleotide-binding protein G(I)/G(S)/G(O) subunit gamma-14 isoform X1 [K04347]
  MAP2K1 (136172493): mitogen-activated protein kinase kinase 1 [K04368; EC 2.7.12.2]
  MAPK1 (136145840): (RefSeq) mitogen-activated protein kinase 1 isoform X1 [K04371; EC 2.7.11.24]
  MAPK3 (136160648): (RefSeq) mitogen-activated protein kinase 3 [K04371; EC 2.7.11.24]
  ATF4 (136174284): cyclic AMP-dependent transcription factor ATF-4 [K04374]
  FOS (136172015): proto-oncogene protein c-fos [K04379]
  JAK2 (136148559): Janus kinase 2 [K04447; EC 2.7.10.2]
  AKT1 (136147120): RAC serine/threonine-protein kinase [K04456; EC 2.7.11.1]
  AKT2 (136161334): RAC serine/threonine-protein kinase [K04456; EC 2.7.11.1]
  AKT3 (136168320): RAC serine/threonine-protein kinase [K04456; EC 2.7.11.1]
  CAMK2D (136147825): calcium/calmodulin-dependent protein kinase (CaM kinase) II [K04515; EC 2.7.11.17]
  CAMK2A (136156276): calcium/calmodulin-dependent protein kinase (CaM kinase) II [K04515; EC 2.7.11.17]
  CAMK2G (136159879): calcium/calmodulin-dependent protein kinase (CaM kinase) II [K04515; EC 2.7.11.17]
  CAMK2B (136170272): calcium/calmodulin-dependent protein kinase (CaM kinase) II [K04515; EC 2.7.11.17]
  GNAO1 (136160996): (RefSeq) guanine nucleotide-binding protein G(o) subunit alpha isoform X1 [K04534]
  GNB1 (136168455): (RefSeq) guanine nucleotide-binding protein G(I)/G(S)/G(T) subunit beta-1 [K04536]
  GNB2 (136160803): (RefSeq) guanine nucleotide-binding protein G(I)/G(S)/G(T) subunit beta-2 [K04537]
  GNB4 (136173274): (RefSeq) guanine nucleotide-binding protein subunit beta-4 [K04538]
  GNB5 (136171633): (RefSeq) guanine nucleotide-binding protein subunit beta-5 isoform X1 [K04539]
  GNG3 (136169641): guanine nucleotide-binding protein G(I)/G(S)/G(O) subunit gamma-3 [K04540]
  GNG4 (136159735): guanine nucleotide-binding protein G(I)/G(S)/G(O) subunit gamma-4 [K04541]
  GNG5 (136149684): (RefSeq) guanine nucleotide-binding protein G(I)/G(S)/G(O) subunit gamma-5 [K04542]
  GNG7 (136155895): (RefSeq) guanine nucleotide-binding protein G(I)/G(S)/G(O) subunit gamma-7 [K04543]
  GNG8 (136158834): guanine nucleotide-binding protein G(I)/G(S)/G(O) subunit gamma-8 [K04544]
  GNG10 (136176285): guanine nucleotide-binding protein G(I)/G(S)/G(O) subunit gamma-10 [K04545]
  GNG11 (136171054): guanine nucleotide-binding protein G(I)/G(S)/G(O) subunit gamma-11 [K04546]
  GNG13 (136158427): guanine nucleotide-binding protein G(I)/G(S)/G(O) subunit gamma-13 [K04547]
  GNGT1 (136170807): guanine nucleotide-binding protein G(T) subunit gamma-T1 [K04548]
  GNGT2 (136149421): guanine nucleotide-binding protein G(I)/G(S)/G(O) subunit gamma-T2 [K04549]
  GNAI3 (136147969): (RefSeq) guanine nucleotide-binding protein G(i) subunit alpha-3 [K04630]
  GNAI2 (136166807): (RefSeq) guanine nucleotide-binding protein G(i) subunit alpha-2 [K04630]
  GNAI1 (136171075): (RefSeq) guanine nucleotide-binding protein G(i) subunit alpha-1 [K04630]
  136148660: guanine nucleotide-binding protein G(q) subunit alpha [K04634]
  GNA11 (136155883): (RefSeq) guanine nucleotide-binding protein subunit alpha-11 [K04635]
  CHRNA3 (136147322): nicotinic acetylcholine receptor alpha-3 [K04805]
  CHRNA4 (136157904): nicotinic acetylcholine receptor alpha-4 [K04806]
  CHRNA6 (136176636): nicotinic acetylcholine receptor alpha-6 [K04808]
  136147361: nicotinic acetylcholine receptor alpha-7 [K04809]
  CHRNB2 (136161418): nicotinic acetylcholine receptor beta-2 [K04813]
  CHRNB4 (136147176): nicotinic acetylcholine receptor beta-4 [K04815]
  CACNA1B (136155205): voltage-dependent calcium channel N type alpha-1B [K04849]
  CACNA1C (136173493): voltage-dependent calcium channel L type alpha-1C [K04850]
  CACNA1D (136166740): voltage-dependent calcium channel L type alpha-1D [K04851]
  CACNA1F (136153227): voltage-dependent calcium channel L type alpha-1F [K04853]
  CACNA1S (136168641): voltage-dependent calcium channel L type alpha-1S [K04857]
  KCNQ1 (136169847): potassium voltage-gated channel KQT-like subfamily member 1 [K04926]
  KCNQ2 (136157903): potassium voltage-gated channel KQT-like subfamily member 2 [K04927]
  KCNQ3 (136144922): potassium voltage-gated channel KQT-like subfamily member 3 [K04928]
  KCNQ4 (136153457): potassium voltage-gated channel KQT-like subfamily member 4 [K04929]
  ITPR1 (136166665): inositol 1,4,5-triphosphate receptor type 1 [K04958]
  ITPR2 (136171442): inositol 1,4,5-triphosphate receptor type 2 [K04959]
  ITPR3 (136151886): inositol 1,4,5-triphosphate receptor type 3 [K04960]
  KCNJ2 (136149775): potassium inwardly-rectifying channel subfamily J member 2 [K04996]
  KCNJ3 (136163435): potassium inwardly-rectifying channel subfamily J member 3 [K04997]
  KCNJ6 (136173603): potassium inwardly-rectifying channel subfamily J member 6 [K05000]
  KCNJ12 (136149844): potassium inwardly-rectifying channel subfamily J member 12/18 [K05005]
  KCNJ14 (136158859): potassium inwardly-rectifying channel subfamily J member 14 [K05007]
  FYN (136150648): tyrosine-protein kinase Fyn [K05703; EC 2.7.10.2]
  PLCB1 (136159066): phosphatidylinositol phospholipase C, beta [K05858; EC 3.1.4.11]
  PLCB4 (136159067): phosphatidylinositol phospholipase C, beta [K05858; EC 3.1.4.11]
  PLCB3 (136169686): phosphatidylinositol phospholipase C, beta [K05858; EC 3.1.4.11]
  PLCB2 (136171707): phosphatidylinositol phospholipase C, beta [K05858; EC 3.1.4.11]
  CAMK4 (136169176): calcium/calmodulin-dependent protein kinase IV [K05869; EC 2.7.11.17]
  CREB1 (136164963): cyclic AMP-responsive element-binding protein 1 [K05870]
  GNB3 (136160084): (RefSeq) guanine nucleotide-binding protein G(I)/G(S)/G(T) subunit beta-3 [K07825]
  GNG2 (136171916): (RefSeq) guanine nucleotide-binding protein G(I)/G(S)/G(O) subunit gamma-2 [K07826]
  KRAS (136171512): GTPase KRas [K07827]
  NRAS (136147215): (RefSeq) GTPase NRas [K07828]
  ADCY1 (136170758): adenylate cyclase 1 [K08041; EC 4.6.1.1]
  ADCY2 (136146346): adenylate cyclase 2 [K08042; EC 4.6.1.1]
  ADCY3 (136163880): adenylate cyclase 3 [K08043; EC 4.6.1.1]
  ADCY4 (136171924): adenylate cyclase 4 [K08044; EC 4.6.1.1]
  ADCY5 (136173235): adenylate cyclase 5 [K08045; EC 4.6.1.1]
  ADCY6 (136167174): adenylate cyclase 6 [K08046; EC 4.6.1.1]
  ADCY7 (136160968): adenylate cyclase 7 [K08047; EC 4.6.1.1]
  ADCY8 (136144946): adenylate cyclase 8 [K08048; EC 4.6.1.1]
  ADCY9 (136160490): adenylate cyclase 9 [K08049; EC 4.6.1.1]
  CREB5 (136170738): cyclic AMP-responsive element-binding protein 5 [K09047]
  CREB3 (136148690): cyclic AMP-responsive element-binding protein 3 [K09048]
  CREB3L4 (136161469): cyclic AMP-responsive element-binding protein 3 [K09048]
  CREB3L3 (136166842): cyclic AMP-responsive element-binding protein 3 [K09048]
  CREB3L2 (136170685): cyclic AMP-responsive element-binding protein 3 [K09048]
  CREB3L1 (136174151): cyclic AMP-responsive element-binding protein 3 [K09048]
  SLC5A7 (136162888): solute carrier family 5 (high affinity choline transporter), member 7 [K14387]
  SLC18A3 (136158179): MFS transporter, DHA1 family, solute carrier family 18 (vesicular acetylcholine transporter), member A3 [K14636]
  PRKCB (136157384): classical protein kinase C beta type [K19662; EC 2.7.11.13]
  PRKCG (136158932): classical protein kinase C gamma type [K19663; EC 2.7.11.13]
  PIK3CG (136170996): phosphatidylinositol-4,5-bisphosphate 3-kinase catalytic subunit gamma [K21289; EC 2.7.1.153]
  PIK3R6 (136149727): phosphoinositide-3-kinase regulatory subunit 5/6 [K21290]
  PIK3R5 (136149861): phosphoinositide-3-kinase regulatory subunit 5/6 [K21290]
